Pathway: Biotin metabolism - Eubacterium callanderi
KEGG pathway elm00780
Organism: Eubacterium callanderi (Prokaryotes > Bacteria > Clostridia > Eubacterium)
Genes are placed on KEGG's reference pathway by orthology. The organism may not use every step.
Class: Metabolism > Metabolism of cofactors and vitamins

Biotin (vitamin H or vitamin B7) is the essential cofactor of biotin-dependent carboxylases, such as pyruvate carboxylase and acetyl-CoA carboxylase. Mammals cannot synthesize biotin, while in bacteria, fungi, and plants it is synthesized from pimelate thioester through different pathways. In E. coli and many organisms, pimelate thioester is derived from malonyl-ACP. The pathway starts with the methylation to malonyl-ACP methyl ester, followed by the fatty acid chain elongation cycle to form pimeloyl-ACP methyl ester, which is then demethylated to form pimeloyl-ACP. Pimeloyl-ACP is converted to biotin through the final four steps in the biotin bicyclic ring assembly, which are conserved among biotin-producing organisms. In B. subtilis, biotin is derived from pimeloyl-ACP formed by oxidative cleavage of long-chain acyl-ACPs. Some bacteria synthesize biotin from pimeloyl-CoA derived from pimelate. Biotin is covalently attached to biotin-dependent carboxylase by biotin protein ligase, also known as holocarboxylase synthase in mammals, to form an active holocarboxylase. After degradation of the biotinylated carboxylase into biocytin, it is further degraded by biotinidase to release free biotin, which is recycled in holocarboxylase synthesis. Biotin is catabolized by beta-oxidation of the valeric acid side chain or oxidation of sulfur in the heterocyclic ring.

Pimeloyl-ACP biosynthesis, BioC-BioH pathway, malonyl-ACP => pimeloyl-ACP (module M00572, partly present)
Step 1: Malonyl-[acyl-carrier protein] => Malonyl-[acp] methyl ester. Reaction R09543. No gene is listed for this step.
Step 2: Malonyl-[acp] methyl ester => 3-Ketoglutaryl-[acp] methyl ester. Malonyl-[acp] methyl ester + Malonyl-[acyl-carrier protein] <=> 3-Ketoglutaryl-[acp] methyl ester + CO2 + Acyl-carrier protein (R10115, EC 2.3.1.179). Catalysed by 3-oxoacyl-[acyl-carrier-protein] synthase II: ELI_1615.
Step 3: 3-Ketoglutaryl-[acp] methyl ester => 3-Hydroxyglutaryl-[acp] methyl ester. 3-Ketoglutaryl-[acp] methyl ester + NADPH + H+ <=> 3-Hydroxyglutaryl-[acp] methyl ester + NADP+ (R10116, EC 1.1.1.100). Catalysed by 3-oxoacyl-[acyl-carrier protein] reductase: ELI_0582, ELI_1614, ELI_2865.
Step 4: 3-Hydroxyglutaryl-[acp] methyl ester => Enoylglutaryl-[acp] methyl ester. 3-Hydroxyglutaryl-[acp] methyl ester <=> Enoylglutaryl-[acp] methyl ester + H2O (R10117, EC 4.2.1.59). Catalysed by 3-hydroxyacyl-[acyl-carrier-protein] dehydratase: ELI_1616.
Step 5: Enoylglutaryl-[acp] methyl ester => Glutaryl-[acp] methyl ester. Reaction R10118. No gene is listed for this step.
Step 6: Glutaryl-[acp] methyl ester => 3-Ketopimeloyl-[acp] methyl ester. Glutaryl-[acp] methyl ester + Malonyl-[acyl-carrier protein] <=> 3-Ketopimeloyl-[acp] methyl ester + CO2 + Acyl-carrier protein (R10119, EC 2.3.1.179). Catalysed by 3-oxoacyl-[acyl-carrier-protein] synthase II: ELI_1615.
Step 7: 3-Ketopimeloyl-[acp] methyl ester => 3-Hydroxypimeloyl-[acp] methyl ester. 3-Ketopimeloyl-[acp] methyl ester + NADPH + H+ <=> 3-Hydroxypimeloyl-[acp] methyl ester + NADP+ (R10120, EC 1.1.1.100). Catalysed by 3-oxoacyl-[acyl-carrier protein] reductase: ELI_0582, ELI_1614, ELI_2865.
Step 8: 3-Hydroxypimeloyl-[acp] methyl ester => Enoylpimeloyl-[acp] methyl ester. 3-Hydroxypimeloyl-[acp] methyl ester <=> Enoylpimeloyl-[acp] methyl ester + H2O (R10121, EC 4.2.1.59). Catalysed by 3-hydroxyacyl-[acyl-carrier-protein] dehydratase: ELI_1616.
Step 9: Enoylpimeloyl-[acp] methyl ester => Pimeloyl-[acyl-carrier protein] methyl ester. Reaction R10122. No gene is listed for this step.
Step 10: Pimeloyl-[acyl-carrier protein] methyl ester => Pimeloyl-[acyl-carrier protein]. Reaction R09725. No gene is listed for this step.

Further reactions
- 7,8-Diaminononanoate => Dethiobiotin. ATP + 7,8-Diaminononanoate + CO2 <=> ADP + Orthophosphate + Dethiobiotin (R03182, EC 6.3.3.3). Catalysed by dethiobiotin synthetase: ELI_2264.
- Dethiobiotin => Biotin. Dethiobiotin + Sulfur donor + 2 S-Adenosyl-L-methionine + 2 e- + 2 H+ <=> Biotin + 2 L-Methionine + 2 5'-Deoxyadenosine (R01078, EC 2.8.1.6). Catalysed by biotin synthase: ELI_2265, ELI_3376.
- 8-Amino-7-(carboxyamino)nonanoate => Dethiobiotin. 8-Amino-7-(carboxyamino)nonanoate + ATP <=> Dethiobiotin + ADP + Orthophosphate (R12934, EC 6.3.3.3). Catalysed by dethiobiotin synthetase: ELI_2264.
- Biotin => Biotinyl-5'-AMP. ATP + Biotin <=> Diphosphate + Biotinyl-5'-AMP (R01074, EC 6.3.4.15). Catalysed by BirA family transcriptional regulator, biotin operon repressor / biotin---[acetyl-CoA-carboxylase] ligase: ELI_4088.
- Biotinyl-5'-AMP => Holo-[carboxylase]. Biotinyl-5'-AMP + Apo-[carboxylase] <=> AMP + Holo-[carboxylase] (R05145, EC 6.3.4.15). Catalysed by BirA family transcriptional regulator, biotin operon repressor / biotin---[acetyl-CoA-carboxylase] ligase: ELI_4088.
